L-valine degradation in Legionella sainthelensi

Class: Amino-acid degradation. Proteins placed by automatic annotation (unreviewed entries).

Member: 3-hydroxyisobutyrate dehydrogenase (EC 1.1.1.31). Genes: mmsB (CAB17_03160, A0A2H5FHY8)
  3-hydroxy-2-methylpropanoate + NAD(+) = 2-methyl-3-oxopropanoate + NADH + H(+) [RHEA:17681]
